# CTHRC1
Organism: Sus scrofa

Receptors in cell-cell communication lists:
FZD3: listed by ConnectomeDB2025; inferred from the human pair; PMID 18606138
FZD5: listed by ConnectomeDB2025; inferred from the human pair; PMID 18606138
FZD6: listed by ConnectomeDB2025; inferred from the human pair; PMID 18606138
ROR2: listed by ConnectomeDB2025; inferred from the human pair; PMID 18606138